Organism: Loigolactobacillus backii. Proteins placed by automatic annotation (unreviewed entries).

Member: dTDP-4-dehydrorhamnose 3,5-epimerase (EC 5.1.3.13). Genes: AYR53_00195 (A0A192GXS2)
  dTDP-4-dehydro-6-deoxy-alpha-D-glucose = dTDP-4-dehydro-beta-L-rhamnose [RHEA:16969]
Other members. Genes: AYR53_00185 (A0A192GZ99)

Pathway: dTDP-L-rhamnose biosynthesis (carbohydrate biosynthesis) in Loigolactobacillus backii.
